Galactose metabolism - Octadecabacter sp. SW4
KEGG pathway oct00052
Organism: Octadecabacter sp. SW4 (Prokaryotes > Bacteria > Alphaproteobacteria > Octadecabacter)
The steps and any description are KEGG's general ones. This genome's genes are matched to them by orthology.
Class: Metabolism > Carbohydrate metabolism

## Galactonate degradation, De Ley-Doudoroff pathway, galactonate => glycerate-3P (module M00552, complete in this genome)
(1) D-Galactonate => 2-Dehydro-3-deoxy-D-galactonate. D-Galactonate <=> 2-Dehydro-3-deoxy-D-galactonate + H2O (R03033, EC 4.2.1.6). Catalysed by galactonate dehydratase: FTO60_03570.
(2) 2-Dehydro-3-deoxy-D-galactonate => 2-Dehydro-3-deoxy-6-phospho-D-galactonate. ATP + 2-Dehydro-3-deoxy-D-galactonate <=> ADP + 2-Dehydro-3-deoxy-6-phospho-D-galactonate (R03387, EC 2.7.1.58). Catalysed by 2-dehydro-3-deoxygalactonokinase: FTO60_13840.
(3) 2-Dehydro-3-deoxy-6-phospho-D-galactonate => D-Glyceraldehyde 3-phosphate. 2-Dehydro-3-deoxy-6-phospho-D-galactonate <=> Pyruvate + D-Glyceraldehyde 3-phosphate (R01064, EC 4.1.2.21). Catalysed by 2-dehydro-3-deoxyphosphogalactonate aldolase: FTO60_13845.
(4) D-Glyceraldehyde 3-phosphate => 3-Phospho-D-glyceroyl phosphate. D-Glyceraldehyde 3-phosphate + Orthophosphate + NAD+ <=> 3-Phospho-D-glyceroyl phosphate + NADH + H+ (R01061, EC 1.2.1.12, 1.2.1.59). Catalysed by glyceraldehyde 3-phosphate dehydrogenase (phosphorylating): gap (FTO60_08585), gap (FTO60_08605); glyceraldehyde-3-phosphate dehydrogenase (NAD(P)+) (phosphorylating): FTO60_05960. Alternatively: D-Glyceraldehyde 3-phosphate + Orthophosphate + NADP+ <=> 3-Phospho-D-glyceroyl phosphate + NADPH + H+ (R01063, EC 1.2.1.59). Catalysed by glyceraldehyde-3-phosphate dehydrogenase (NAD(P)+) (phosphorylating): FTO60_05960.
(5) 3-Phospho-D-glyceroyl phosphate => 3-Phospho-D-glycerate. ATP + 3-Phospho-D-glycerate <=> ADP + 3-Phospho-D-glyceroyl phosphate (R01512, EC 2.7.2.3). Catalysed by phosphoglycerate kinase: FTO60_09210.

## Galactose degradation, Leloir pathway, galactose => alpha-D-glucose-1P (module M00632, partly present)
(1) D-Galactose <=> alpha-D-Galactose (R10619, EC 5.1.3.3). Catalysed by aldose 1-epimerase: FTO60_13860.
(2) alpha-D-Galactose => alpha-D-Galactose 1-phosphate. Reaction R01092. No gene is listed for this step.
(3) alpha-D-Galactose 1-phosphate + UDP-glucose <=> UDP-alpha-D-galactose + D-Glucose 1-phosphate. Reaction R00955. No gene is listed for this step.
(4) UDP-alpha-D-galactose <=> UDP-glucose. UDP-glucose <=> UDP-alpha-D-galactose (R00291, EC 5.1.3.2). Catalysed by UDP-glucose 4-epimerase: galE (FTO60_15430).

## Further reactions
Galactitol => D-Tagatose. Galactitol + NAD+ <=> D-Tagatose + NADH + H+ (R02928, EC 1.1.1.16). Catalysed by galactitol 2-dehydrogenase / sorbitol dehydrogenase: FTO60_03535.
D-Tagatose 6-phosphate <=> D-Tagatose 1,6-bisphosphate. D-Tagatose 6-phosphate + ATP <=> D-Tagatose 1,6-bisphosphate + ADP (R03236, EC 2.7.1.11). Catalysed by 6-phosphofructokinase 2: FTO60_03330.
D-Tagatose 1,6-bisphosphate <=> Glycerone phosphate + D-Glyceraldehyde 3-phosphate (R01069, EC 4.1.2.40). Catalysed by D-tagatose-1,6-bisphosphate aldolase subunit GatZ/KbaZ: FTO60_02290.
D-Tagatose 6-phosphate <=> D-Tagatose 1,6-bisphosphate. CTP + D-Tagatose 6-phosphate <=> CDP + D-Tagatose 1,6-bisphosphate (R03237, EC 2.7.1.11). Catalysed by 6-phosphofructokinase 2: FTO60_03330.
D-Tagatose 6-phosphate <=> D-Tagatose 1,6-bisphosphate. UTP + D-Tagatose 6-phosphate <=> UDP + D-Tagatose 1,6-bisphosphate (R03238, EC 2.7.1.11). Catalysed by 6-phosphofructokinase 2: FTO60_03330.
D-Tagatose 6-phosphate <=> D-Tagatose 1,6-bisphosphate. ITP + D-Tagatose 6-phosphate <=> IDP + D-Tagatose 1,6-bisphosphate (R03239, EC 2.7.1.11). Catalysed by 6-phosphofructokinase 2: FTO60_03330.
D-Galactose => D-Galactono-1,4-lactone. D-Galactose + NAD+ <=> D-Galactono-1,4-lactone + NADH + H+ (R01094, EC 1.1.1.48). Catalysed by D-galactose 1-dehydrogenase: FTO60_16290.
D-Galactose => D-Galactono-1,4-lactone. D-Galactose + NADP+ <=> D-Galactono-1,4-lactone + NADPH + H+ (R01097, EC 1.1.1.48). Catalysed by D-galactose 1-dehydrogenase: FTO60_16290.
alpha-D-Glucose <=> alpha-D-Glucose 6-phosphate. ATP + alpha-D-Glucose <=> ADP + alpha-D-Glucose 6-phosphate (R01786, EC 2.7.1.2). Catalysed by glucokinase: FTO60_08035.
Galactan => D-Galactose. Galactan + H2O <=> D-Galactose + Galactan (R01105, EC 3.2.1.23). Catalysed by beta-galactosidase: FTO60_13855.
alpha-D-Galactosyl-(1->3)-1D-myo-inositol <=> D-Galactose + myo-Inositol. alpha-D-Galactosyl-(1->3)-1D-myo-inositol + H2O <=> myo-Inositol + D-Galactose (R01194, EC 3.2.1.22). Catalysed by alpha-galactosidase: FTO60_04150.
Raffinose => Sucrose. Raffinose + H2O <=> D-Galactose + Sucrose (R01103, EC 3.2.1.22). Catalysed by alpha-galactosidase: FTO60_04150.
Sucrose => D-Glucose + D-Fructose. Sucrose + H2O <=> D-Fructose + D-Glucose (R00801, EC 3.2.1.20, 3.2.1.26). Catalysed by alpha-glucosidase: FTO60_10260; beta-fructofuranosidase: FTO60_03950.
Raffinose => Melibiose. Raffinose + H2O <=> Melibiose + D-Fructose (R02410, EC 3.2.1.26). Catalysed by beta-fructofuranosidase: FTO60_03950.
Melibiose => D-Galactose + D-Glucose. Melibiose + H2O <=> D-Galactose + D-Glucose (R01101, EC 3.2.1.22). Catalysed by alpha-galactosidase: FTO60_04150.
Stachyose => D-Galactose + Raffinose. Stachyose + H2O <=> Raffinose + D-Galactose (R03634, EC 3.2.1.22). Catalysed by alpha-galactosidase: FTO60_04150.
Stachyose => D-Gal alpha 1->6D-Gal alpha 1->6D-Glucose. Stachyose + H2O <=> D-Gal alpha 1->6D-Gal alpha 1->6D-Glucose + D-Fructose (R03635, EC 3.2.1.26). Catalysed by beta-fructofuranosidase: FTO60_03950.
D-Gal alpha 1->6D-Gal alpha 1->6D-Glucose => Melibiose + D-Galactose. D-Gal alpha 1->6D-Gal alpha 1->6D-Glucose + H2O <=> D-Galactose + Melibiose (R05549, EC 3.2.1.22). Catalysed by alpha-galactosidase: FTO60_04150.
D-Glucose 1-phosphate <=> UDP-glucose. UTP + D-Glucose 1-phosphate <=> Diphosphate + UDP-glucose (R00289, EC 2.7.7.9). Catalysed by UTP--glucose-1-phosphate uridylyltransferase: galU (FTO60_15780).
D-Glucose 1-phosphate <=> alpha-D-Glucose 6-phosphate (R00959, EC 5.4.2.2). Catalysed by phosphoglucomutase: FTO60_10230.
3-beta-D-Galactosyl-sn-glycerol <=> Glycerol + D-Galactose. 3-beta-D-Galactosyl-sn-glycerol + H2O <=> D-Galactose + Glycerol (R01104, EC 3.2.1.22). Catalysed by alpha-galactosidase: FTO60_04150.
Epimelibiose <=> D-Mannose + D-Galactose. Epimelibiose + H2O <=> D-Mannose + D-Galactose (R01329, EC 3.2.1.22). Catalysed by alpha-galactosidase: FTO60_04150.
Melibiitol <=> D-Sorbitol + D-Galactose. Melibiitol + H2O <=> D-Sorbitol + D-Galactose (R02926, EC 3.2.1.22). Catalysed by alpha-galactosidase: FTO60_04150.
D-Galactosamine 6-phosphate => D-Tagatose 6-phosphate. D-Galactosamine 6-phosphate + H2O <=> D-Tagatose 6-phosphate + Ammonia (R08365, EC 3.5.99.-). Catalysed by D-galactosamine 6-phosphate deaminase/isomerase: FTO60_02375.

## Modules complete in this genome
Galactonate degradation, De Ley-Doudoroff pathway, galactonate => glycerate-3P (M00552)
